Organism: Eubacterium callanderi KIST612, genome GCF_000152245.2 (Clostridia); 2 of 8 orthologous groups of one pathway present.

- CysE, Serine acetyltransferase (COG1045; EC 2.3.1.30): ELI_RS11290 (WP_041689883.1, 313 aa)
  L-serine + acetyl-CoA = O-acetyl-L-serine + CoA
- CysK, Cysteine synthase (COG0031; EC 2.5.1.47): ELI_RS00555 (WP_013378485.1, 308 aa), ELI_RS03080 (WP_041690037.1, 297 aa), ELI_RS16295 (WP_013381898.1, 310 aa)
  O-acetyl-L-serine + hydrogen sulfide = L-cysteine + acetate
Not found in this genome: CysN (COG2895), MET3 (COG2046), CysC (COG0529), CysH (COG0175), CysJ (COG0369), CysI (COG0155)

Pathway or system: Cysteine biosynthesis.
